Ixodes pacificus
================

Carbohydrate-active enzymes of this genome, by CAZy family (locus or protein name [GenBank protein]).
Taxonomy ID: 29930
Lineage: cellular organisms; Eukaryota; Opisthokonta; Metazoa; Eumetazoa; Bilateria; Protostomia; Ecdysozoa; Panarthropoda; Arthropoda; Chelicerata; Arachnida; Acari; Parasitiformes; Ixodida; Ixodoidea; Ixodidae; Ixodinae; Ixodes
Glycoside Hydrolases (GH) in 126 proteins; GlycosylTransferases (GT) in 188 proteins; Carbohydrate Esterases (CE) in 1 proteins; Auxiliary Activitys (AA) in 9 proteins; Carbohydrate-Binding Modules (CBM) in 60 proteins

GH2 (3): IPAC_00000929 [CAN7980367.1]; IPAC_00000255 [CAN7979693.1]; IPAC_00021858 (fragment) [CAN7996307.1]
GH13 (4): IPAC_00004823 (fragment) [CAN8009637.1]; IPAC_00004822 (fragment) [CAN8009636.1]; IPAC_00010408 (fragment) [CAN7981926.1]; IPAC_00006335 (fragment) [CAN8010930.1]
GH13+GH13 (1): IPAC_00014705 (fragment) [CAN7987396.1]
GH13+GH133 (1): IPAC_00005526 [CAN8010121.1]
GH18 (40): IPAC_00007255 (fragment) [CAN8011612.1]; IPAC_00023060 [CAN7998421.1]; IPAC_00022104 [CAN7996799.1]; IPAC_00023057 (fragment) [CAN7998415.1]; IPAC_00027694 (fragment) [CAN8005072.1]; IPAC_00006045 [CAN8010640.1]; IPAC_00021854 [CAN7996299.1]; IPAC_00007036 (fragment) [CAN8011393.1]; IPAC_00007324 (fragment) [CAN8011681.1]; IPAC_00007325 (fragment) [CAN8011682.1]; IPAC_00010695 [CAN7982213.1]; IPAC_00006043 [CAN8010638.1]; IPAC_00007256 (fragment) [CAN8011613.1]; IPAC_00023004 (fragment) [CAN7998309.1]; IPAC_00003021 [CAN8008080.1]; IPAC_00021853 [CAN7996297.1]; IPAC_00028451 (fragment) [CAN8006385.1]; IPAC_00022105 (fragment) [CAN7996801.1]; IPAC_00005894 [CAN8010489.1]; IPAC_00023055 [CAN7998411.1]; IPAC_00021855 (fragment) [CAN7996301.1]; IPAC_00007276 [CAN8011633.1]; IPAC_00023056 [CAN7998413.1]; IPAC_00011338 (fragment) [CAN7983399.1]; IPAC_00007187 [CAN8011544.1]; IPAC_00011226 [CAN7983177.1]; IPAC_00010917 (fragment) [CAN7982559.1]; IPAC_00017846 (fragment) [CAN7991250.1]; IPAC_00022103 [CAN7996797.1]; IPAC_00022491 [CAN7997599.1]; IPAC_00023819 (fragment) [CAN7999195.1]; IPAC_00022106 (fragment) [CAN7996803.1]; IPAC_00017407 (fragment) [CAN7990372.1]; IPAC_00021701 [CAN7995997.1]; IPAC_00023054 [CAN7998409.1]; IPAC_00021822 (fragment) [CAN7996235.1]; IPAC_00001523 (fragment) [CAN7980960.1]; IPAC_00007489 (fragment) [CAN8011846.1]; IPAC_00022107 (fragment) [CAN7996805.1]; IPAC_00028452 (fragment) [CAN8006387.1]
GH18+CBM14 (2): IPAC_00007260 [CAN8011617.1]; IPAC_00002932 (fragment) [CAN8007991.1]
GH18+GH18 (1): IPAC_00022108 (fragment) [CAN7996807.1]
GH18+GH18+CBM14 (1): IPAC_00003410 (fragment) [CAN8008469.1]
GH20 (6): IPAC_00011770 (fragment) [CAN7984263.1]; IPAC_00024320 [CAN8000089.1]; IPAC_00024180 [CAN7999809.1]; IPAC_00002355 (fragment) [CAN8007414.1]; IPAC_00010038 (fragment) [CAN7981556.1]; IPAC_00026555 (fragment) [CAN8003517.1]
GH22 (5): IPAC_00011232 [CAN7983189.1]; IPAC_00026763 [CAN8003798.1]; IPAC_00022038 [CAN7996667.1]; IPAC_00024852 [CAN8000929.1]; IPAC_00011234 (fragment) [CAN7983193.1]
GH27 (2): IPAC_00008261 [CAN8012397.1]; IPAC_00008262 [CAN8012398.1]
GH29 (4): IPAC_00017117 (fragment) [CAN7989932.1]; IPAC_00017119 (fragment) [CAN7989934.1]; IPAC_00022290 [CAN7997171.1]; IPAC_00022291 [CAN7997173.1]
GH30 (2): IPAC_00007688 [CAN8012045.1]; IPAC_00007144 [CAN8011501.1]
GH31 (12): IPAC_00007183 [CAN8011540.1]; IPAC_00002242 [CAN8007301.1]; IPAC_00026124 [CAN8002731.1]; IPAC_00004007 [CAN8008821.1]; IPAC_00013797 (fragment) [CAN7985627.1]; IPAC_00002241 (fragment) [CAN8007300.1]; IPAC_00026122 (fragment) [CAN8002727.1]; IPAC_00006063 [CAN8010658.1]; IPAC_00022309 [CAN7997235.1]; IPAC_00007152 [CAN8011509.1]; IPAC_00026015 (fragment) [CAN8002513.1]; IPAC_00026123 (fragment) [CAN8002729.1]
GH35 (10): IPAC_00008622 [CAN8012758.1]; IPAC_00006085 [CAN8010680.1]; IPAC_00006088 (fragment) [CAN8010683.1]; IPAC_00006083 [CAN8010678.1]; IPAC_00006084 [CAN8010679.1]; IPAC_00006086 (fragment) [CAN8010681.1]; IPAC_00006082 [CAN8010677.1]; IPAC_00008462 (fragment) [CAN8012598.1]; IPAC_00008463 (fragment) [CAN8012599.1]; IPAC_00006087 (fragment) [CAN8010682.1]
GH38 (13): IPAC_00001565 [CAN7981002.1]; IPAC_00018091 (fragment) [CAN7991740.1]; IPAC_00003123 (fragment) [CAN8008182.1]; IPAC_00015193 [CAN7987884.1]; IPAC_00018092 (fragment) [CAN7991742.1]; IPAC_00018088 (fragment) [CAN7991734.1]; IPAC_00001260 [CAN7980697.1]; IPAC_00003121 [CAN8008180.1]; IPAC_00001566 [CAN7981003.1]; IPAC_00018090 (fragment) [CAN7991738.1]; IPAC_00003120 (fragment) [CAN8008179.1]; IPAC_00028784 (fragment) [CAN8007048.1]; IPAC_00003117 (fragment) [CAN8008176.1]
GH39 (1): IPAC_00024157 [CAN7999763.1]
GH47 (5): IPAC_00017921 (fragment) [CAN7991400.1]; IPAC_00017977 [CAN7991512.1]; IPAC_00026002 (fragment) [CAN8002487.1]; IPAC_00008141 [CAN8012277.1]; IPAC_00011358 [CAN7983439.1]
GH63 (2): IPAC_00019959 (fragment) [CAN7994039.1]; IPAC_00023948 [CAN7999345.1]
GH79 (1): IPAC_00002748 [CAN8007807.1]
GH84 (1): IPAC_00024062 [CAN7999573.1]
GH85 (1): IPAC_00002306 (fragment) [CAN8007365.1]
GH89 (1): IPAC_00005855 (fragment) [CAN8010450.1]
GHnc (5): IPAC_00002400 (fragment) [CAN8007459.1]; IPAC_00026797 [CAN8003866.1]; IPAC_00001561 (fragment) [CAN7980998.1]; IPAC_00025310 [CAN8001826.1]; IPAC_00027939 [CAN8005562.1]
GHnc+CBM14+CBM14 (1): IPAC_00002285 [CAN8007344.1]
GT1 (1): IPAC_00000843 [CAN7980281.1]
GT2 (5): IPAC_00007367 [CAN8011724.1]; IPAC_00007370 (fragment) [CAN8011727.1]; IPAC_00007986 [CAN8012122.1]; IPAC_00013996 [CAN7986025.1]; IPAC_00002182 [CAN8007241.1]
GT3 (1): IPAC_00026614 [CAN8003576.1]
GT4 (4): IPAC_00008481 (fragment) [CAN8012617.1]; IPAC_00023183 (fragment) [CAN7998667.1]; IPAC_00015475 [CAN7988359.1]; IPAC_00005388 [CAN8009983.1]
GT7 (5): IPAC_00010781 (fragment) [CAN7982299.1]; IPAC_00027762 (fragment) [CAN8005208.1]; IPAC_00010680 [CAN7982198.1]; IPAC_00010780 [CAN7982298.1]; IPAC_00005459 [CAN8010054.1]
GT8 (16): IPAC_00008371 [CAN8012507.1]; IPAC_00005555 (fragment) [CAN8010150.1]; IPAC_00006185 (fragment) [CAN8010780.1]; IPAC_00010192 (fragment) [CAN7981710.1]; IPAC_00014108 [CAN7986251.1]; IPAC_00006186 (fragment) [CAN8010781.1]; IPAC_00002597 [CAN8007656.1]; IPAC_00016940 (fragment) [CAN7989755.1]; IPAC_00006162 [CAN8010757.1]; IPAC_00014096 [CAN7986225.1]; IPAC_00006187 (fragment) [CAN8010782.1]; IPAC_00020211 (fragment) [CAN7994445.1]; IPAC_00020212 (fragment) [CAN7994446.1]; IPAC_00002691 [CAN8007750.1]; IPAC_00005825 (fragment) [CAN8010420.1]; IPAC_00024466 [CAN8000381.1]
GT10 (9): IPAC_00017368 (fragment) [CAN7990294.1]; IPAC_00010205 (fragment) [CAN7981723.1]; IPAC_00017836 [CAN7991230.1]; IPAC_00017834 (fragment) [CAN7991226.1]; IPAC_00002630 [CAN8007689.1]; IPAC_00019615 [CAN7993351.1]; IPAC_00024581 [CAN8000611.1]; IPAC_00019753 [CAN7993627.1]; IPAC_00026412 (fragment) [CAN8003307.1]
GT13 (5): IPAC_00011180 (fragment) [CAN7983085.1]; IPAC_00001517 (fragment) [CAN7980954.1]; IPAC_00024668 [CAN8000747.1]; IPAC_00005772 [CAN8010367.1]; IPAC_00011181 [CAN7983087.1]
GT14 (1): IPAC_00002249 [CAN8007308.1]
GT16 (2): IPAC_00004059 [CAN8008873.1]; IPAC_00028116 (fragment) [CAN8005798.1]
GT17 (6): IPAC_00011781 [CAN7984285.1]; IPAC_00011694 [CAN7984111.1]; IPAC_00011695 [CAN7984113.1]; IPAC_00011696 [CAN7984115.1]; IPAC_00006787 [CAN8011144.1]; IPAC_00006788 [CAN8011145.1]
GT21 (1): IPAC_00005327 [CAN8009922.1]
GT22 (4): IPAC_00006436 (fragment) [CAN8011031.1]; IPAC_00002957 [CAN8008016.1]; IPAC_00006438 (fragment) [CAN8011033.1]; IPAC_00006437 (fragment) [CAN8011032.1]
GT23 (11): IPAC_00020287 (fragment) [CAN7994521.1]; IPAC_00020288 (fragment) [CAN7994522.1]; IPAC_00020417 [CAN7994651.1]; IPAC_00006884 (fragment) [CAN8011241.1]; IPAC_00020296 (fragment) [CAN7994530.1]; IPAC_00000663 (fragment) [CAN7980101.1]; IPAC_00020295 (fragment) [CAN7994529.1]; IPAC_00004266 [CAN8009080.1]; IPAC_00020297 (fragment) [CAN7994531.1]; IPAC_00020291 (fragment) [CAN7994525.1]; IPAC_00006883 (fragment) [CAN8011240.1]
GT24 (1): IPAC_00022932 [CAN7998165.1]
GT25 (1): IPAC_00017573 (fragment) [CAN7990704.1]
GT27 (8): IPAC_00021633 (fragment) [CAN7995929.1]; IPAC_00004773 [CAN8009587.1]; IPAC_00004149 (fragment) [CAN8008963.1]; IPAC_00022165 [CAN7996921.1]; IPAC_00008554 (fragment) [CAN8012690.1]; IPAC_00019976 (fragment) [CAN7994073.1]; IPAC_00022526 [CAN7997669.1]; IPAC_00022164 (fragment) [CAN7996919.1]
GT27+CBM13 (4): IPAC_00004150 (fragment) [CAN8008964.1]; IPAC_00019966 (fragment) [CAN7994053.1]; IPAC_00021634 (fragment) [CAN7995930.1]; IPAC_00023043 [CAN7998387.1]
GT29 (1): IPAC_00022211 [CAN7997013.1]
GT31 (35): IPAC_00001855 [CAN7981292.1]; IPAC_00004423 (fragment) [CAN8009237.1]; IPAC_00001776 [CAN7981213.1]; IPAC_00022479 (fragment) [CAN7997575.1]; IPAC_00018347 [CAN7992252.1]; IPAC_00028310 [CAN8006103.1]; IPAC_00000212 [CAN7979650.1]; IPAC_00024019 [CAN7999487.1]; IPAC_00017925 [CAN7991408.1]; IPAC_00006156 (fragment) [CAN8010751.1]; IPAC_00010592 [CAN7982110.1]; IPAC_00014995 [CAN7987686.1]; IPAC_00002900 [CAN8007959.1]; IPAC_00022910 [CAN7998133.1]; IPAC_00022801 (fragment) [CAN7998024.1]; IPAC_00002847 [CAN8007906.1]; IPAC_00003877 [CAN8008691.1]; IPAC_00002879 [CAN8007938.1]; IPAC_00001796 (fragment) [CAN7981233.1]; IPAC_00001817 (fragment) [CAN7981254.1]; IPAC_00003307 (fragment) [CAN8008366.1]; IPAC_00002033 [CAN7981470.1]; IPAC_00002826 (fragment) [CAN8007885.1]; IPAC_00000778 [CAN7980216.1]; IPAC_00003333 (fragment) [CAN8008392.1]; IPAC_00003306 (fragment) [CAN8008365.1]; IPAC_00002897 [CAN8007956.1]; IPAC_00026050 [CAN8002583.1]; IPAC_00002005 (fragment) [CAN7981442.1]; IPAC_00003334 (fragment) [CAN8008393.1]; IPAC_00027595 [CAN8004874.1]; IPAC_00000882 [CAN7980320.1]; IPAC_00010591 [CAN7982109.1]; IPAC_00002899 [CAN8007958.1]; IPAC_00020405 (fragment) [CAN7994639.1]
GT31+GT7 (2): IPAC_00022638 [CAN7997861.1]; IPAC_00007487 [CAN8011844.1]
GT32 (7): IPAC_00004011 (fragment) [CAN8008825.1]; IPAC_00020471 [CAN7994705.1]; IPAC_00022909 (fragment) [CAN7998132.1]; IPAC_00025997 [CAN8002477.1]; IPAC_00008962 [CAN8013098.1]; IPAC_00020470 [CAN7994704.1]; IPAC_00024431 [CAN8000311.1]
GT33 (1): IPAC_00002665 [CAN8007724.1]
GT39 (1): IPAC_00017712 (fragment) [CAN7990982.1]
GT41 (1): IPAC_00008004 [CAN8012141.1]
GT43 (3): IPAC_00015667 [CAN7988743.1]; IPAC_00003954 (fragment) [CAN8008768.1]; IPAC_00000660 (fragment) [CAN7980098.1]
GT47 (2): IPAC_00004383 (fragment) [CAN8009197.1]; IPAC_00010260 [CAN7981778.1]
GT47+GT64 (1): IPAC_00020016 [CAN7994153.1]
GT49 (7): IPAC_00011320 (fragment) [CAN7983365.1]; IPAC_00004479 (fragment) [CAN8009293.1]; IPAC_00006338 (fragment) [CAN8010933.1]; IPAC_00015158 (fragment) [CAN7987849.1]; IPAC_00008513 [CAN8012649.1]; IPAC_00015160 (fragment) [CAN7987851.1]; IPAC_00008182 (fragment) [CAN8012318.1]
GT50 (1): IPAC_00022275 [CAN7997143.1]
GT57 (2): IPAC_00008542 [CAN8012678.1]; IPAC_00005769 [CAN8010364.1]
GT58 (1): IPAC_00014654 [CAN7987339.1]
GT59 (1): IPAC_00001317 [CAN7980754.1]
GT61 (3): IPAC_00024026 (fragment) [CAN7999501.1]; IPAC_00027464 (fragment) [CAN8004721.1]; IPAC_00027463 (fragment) [CAN8004720.1]
GT64 (1): IPAC_00004382 (fragment) [CAN8009196.1]
GT65 (1): IPAC_00017072 [CAN7989887.1]
GT66 (3): IPAC_00026284 (fragment) [CAN8003051.1]; IPAC_00026276 (fragment) [CAN8003035.1]; IPAC_00000558 [CAN7979996.1]
GT68 (2): IPAC_00000559 (fragment) [CAN7979997.1]; IPAC_00000561 (fragment) [CAN7979999.1]
GT76 (1): IPAC_00006355 [CAN8010950.1]
GT90 (1): IPAC_00026829 [CAN8003930.1]
GT92 (6): IPAC_00015538 [CAN7988485.1]; IPAC_00006143 [CAN8010738.1]; IPAC_00003447 [CAN8008506.1]; IPAC_00001865 (fragment) [CAN7981302.1]; IPAC_00006099 [CAN8010694.1]; IPAC_00001866 (fragment) [CAN7981303.1]
GT105 (7): IPAC_00005579 (fragment) [CAN8010174.1]; IPAC_00022002 [CAN7996595.1]; IPAC_00005578 (fragment) [CAN8010173.1]; IPAC_00020712 (fragment) [CAN7995123.1]; IPAC_00015207 (fragment) [CAN7987898.1]; IPAC_00005580 (fragment) [CAN8010175.1]; IPAC_00025111 [CAN8001428.1]
GT110 (1): IPAC_00027897 [CAN8005478.1]
GT139 (5): IPAC_00002963 [CAN8008022.1]; IPAC_00002962 [CAN8008021.1]; IPAC_00008046 [CAN8012182.1]; IPAC_00002965 [CAN8008024.1]; IPAC_00002959 [CAN8008018.1]
GTnc (3): IPAC_00014709 [CAN7987400.1]; IPAC_00005518 [CAN8010113.1]; IPAC_00008461 [CAN8012597.1]
CE9 (1): IPAC_00008277 (fragment) [CAN8012413.1]
AA3 (7): IPAC_00020166 (fragment) [CAN7994400.1]; IPAC_00020289 (fragment) [CAN7994523.1]; IPAC_00013620 (fragment) [CAN7985273.1]; IPAC_00014447 (fragment) [CAN7986927.1]; IPAC_00014448 [CAN7986929.1]; IPAC_00027845 [CAN8005374.1]; IPAC_00020290 (fragment) [CAN7994524.1]
AA3+AA3 (1): IPAC_00014500 [CAN7987033.1]
AA15 (1): IPAC_00003762 (fragment) [CAN8008576.1]
CBM14 (26): IPAC_00025360 [CAN8001926.1]; IPAC_00005640 [CAN8010236.1]; IPAC_00025353 [CAN8001912.1]; IPAC_00001854 [CAN7981291.1]; IPAC_00012042 [CAN7984734.1]; IPAC_00011543 [CAN7983809.1]; IPAC_00000672 [CAN7980110.1]; IPAC_00003736 [CAN8008550.1]; IPAC_00014508 [CAN7987049.1]; IPAC_00017533 [CAN7990624.1]; IPAC_00020472 [CAN7994706.1]; IPAC_00006360 [CAN8010955.1]; IPAC_00025359 [CAN8001924.1]; IPAC_00012029 [CAN7984721.1]; IPAC_00017534 [CAN7990626.1]; IPAC_00015607 [CAN7988623.1]; IPAC_00010191 (fragment) [CAN7981709.1]; IPAC_00026814 [CAN8003902.1]; IPAC_00013913 [CAN7985859.1]; IPAC_00006361 [CAN8010956.1]; IPAC_00015608 [CAN7988625.1]; IPAC_00007148 (fragment) [CAN8011505.1]; IPAC_00024053 [CAN7999555.1]; IPAC_00025358 [CAN8001922.1]; IPAC_00001852 [CAN7981289.1]; IPAC_00011761 (fragment) [CAN7984245.1]
CBM14+CBM14 (5): IPAC_00017217 [CAN7990032.1]; IPAC_00025357 [CAN8001920.1]; IPAC_00017216 [CAN7990031.1]; IPAC_00025356 [CAN8001918.1]; IPAC_00017214 [CAN7990029.1]
CBM14+CBM14+CBM14 (4): IPAC_00017838 [CAN7991234.1]; IPAC_00028110 [CAN8005792.1]; IPAC_00000260 [CAN7979698.1]; IPAC_00017154 [CAN7989969.1]
CBM14+CBM14+CBM14+CBM14+CBM14+CBM14+CBM14+CBM14 (1): IPAC_00021724 [CAN7996039.1]
CBM20 (1): IPAC_00016794 [CAN7989609.1]
CBM21 (3): IPAC_00007340 [CAN8011697.1]; IPAC_00023958 [CAN7999365.1]; IPAC_00013830 [CAN7985693.1]
CBM47 (10): IPAC_00027940 [CAN8005564.1]; IPAC_00023909 [CAN7999285.1]; IPAC_00017596 [CAN7990750.1]; IPAC_00010836 [CAN7982397.1]; IPAC_00010312 [CAN7981830.1]; IPAC_00028521 (fragment) [CAN8006525.1]; IPAC_00025264 [CAN8001734.1]; IPAC_00017597 [CAN7990752.1]; IPAC_00010837 [CAN7982399.1]; IPAC_00000539 (fragment) [CAN7979977.1]
CBM48 (1): IPAC_00000482 [CAN7979920.1]
CBM57 (1): IPAC_00014755 [CAN7987446.1]